Streptomycin biosynthesis - Planococcus rifietoensis
KEGG pathway prt00521
Organism: Planococcus rifietoensis (Prokaryotes > Bacteria > Bacilli > Planococcus)
Projected from a reference pathway through KEGG orthologs, so not all of it need apply to this organism.
Class: Metabolism > Biosynthesis of other secondary metabolites

Streptomycin is an aminocyclitol-aminoglycoside antibiotic produced by Streptomyces griseus. Streptomycin consists of aminocyclitol (streptidine), 6-deoxyhexose (streptose), and N-methyl-L-glucosamine moieties, which are formed by independent biosynthetic pathways. All of the moieties are derived from D-glucose. The streptidine moiety is synthesized via myo-inositol, which is then oxidized at C-1 and transaminated to give scyllo-inosamine. After phosphorylation, the compound is transamidinated by arginine. The same procedure is repeated at the C-3 position. The streptose moiety is made from D-glucose via a dTDP-glucose pathway. The exact biosynthetic route for the N-methyl-L-glucosamine moiety is unknown, though the biosynthetic gene cluster have been proposed.

Reactions:
  dTDP-glucose => dTDP-4-oxo-6-deoxy-D-glucose. dTDP-glucose <=> dTDP-4-oxo-6-deoxy-D-glucose + H2O (R06513, EC 4.2.1.46). Catalysed by dTDP-glucose 4,6-dehydratase: AUC31_14860.
  D-Glucose 1-phosphate <=> D-Glucose 6-phosphate (R08639, EC 5.4.2.2). Catalysed by phosphoglucomutase: AUC31_04870.
  1D-myo-Inositol 3-phosphate => myo-Inositol. 1D-myo-Inositol 3-phosphate + H2O <=> myo-Inositol + Orthophosphate (R01187, EC 3.1.3.25). Catalysed by myo-inositol-1(or 4)-monophosphatase: AUC31_16780.
  D-Glucose => D-Glucose 6-phosphate. ATP + D-Glucose <=> ADP + D-Glucose 6-phosphate (R00299, EC 2.7.1.2). Catalysed by glucokinase: AUC31_05625.
